Peptidoglycan biosynthesis in Photobacterium phosphoreum
Subsystem of Photobacterium_phosphoreum_S48_bc43_testmultiplegenomes (TheMEMOLab/SalmonMicrobialGenomeAtlas_SMGA), a genome-scale metabolic model of Photobacterium phosphoreum. It holds 7 reactions and 6 genes.
The model file names no subsystems; reactions are grouped by the subsystem or pathway that their identifiers have in BiGG, VMH, KEGG or MetaCyc, so a group may be only a fragment of its pathway.

reaction | equation | compartment | EC | gene rule | PMID
R_rxn03141: UDP N acetylmuramoyl L alanyl D glutamyl L lysine alanyl D alanine | ATP + D-Alanyl-D-alanine + UDP-N-acetylmuramoyl-L-alanyl-gamma-D-glutamyl-L-lysine -> H+ + ADP + Phosphate + UDP-N-acetylmuramoyl-L-alanyl-gamma-D-glutamyl-L-lysyl-D-alanyl-D-alanine | cytosol | 6.3.2.10 | Photobacterium_phosphoreum_S48_bc43__testmultiplegenomes.RAST.CDS.3158 | -
R_rxn03903: UDPMurAcoyl L Ala D gamma Glu L Lys D Ala D Ala undecaprenyl phosphate phospho N acetylmuramoyl pentapeptide transferase | UDP-N-acetylmuramoyl-L-alanyl-gamma-D-glutamyl-L-lysyl-D-alanyl-D-alanine + Undecaprenyl phosphate <-> UMP + Undecaprenyl-diphospho-N-acetylmuramoyl-L-alanyl-gamma-D-glutamyl-L-lysyl-D-alanyl-D-alanine | cytosol | 2.7.8.13 | Photobacterium_phosphoreum_S48_bc43__testmultiplegenomes.RAST.CDS.3157 or Photobacterium_phosphoreum_S48_bc43__testmultiplegenomes.RAST.CDS.3156 | -
R_rxn03933: UDP N acetyl D glucosamine N acetyl alpha D muramyloyl L Ala gamma D Glu L Lys D Ala D Ala diphosphoundecaprenol 4 beta N acetylglucosaminlytransferase | UDP-N-acetyl-D-glucosamine + Undecaprenyl-diphospho-N-acetylmuramoyl-L-alanyl-gamma-D-glutamyl-L-lysyl-D-alanyl-D-alanine <-> UDP + Undecaprenyl-diphospho-N-acetylmuramoyl-(N-acetylglucosamine)-L-alanyl-gamma-D-glutamyl-L-lysyl-D-alanyl-D-alanine | cytosol | 2.4.1.227 | Photobacterium_phosphoreum_S48_bc43__testmultiplegenomes.RAST.CDS.3153 | -
R_rxn03407: Undecaprenyl diphospho N acetylmuramoyl N acetylglucosamine L alanyl gamma D glutamyl L lysyl D alanyl D alanine ammonia ligase ADP forming | ATP + Ammonium + Undecaprenyl-diphospho-N-acetylmuramoyl-(N-acetylglucosamine)-L-alanyl-gamma-D-glutamyl-L-lysyl-D-alanyl-D-alanine -> H+ + ADP + Phosphate + Undecaprenyl-diphospho-N-acetylmuramoyl-(N-acetylglucosamine)-L-alanyl-D-isoglutaminyl-L-lysyl-D-alanyl-D-alanine | cytosol | 6.3.5.- | Photobacterium_phosphoreum_S48_bc43__testmultiplegenomes.RAST.CDS.301 | -
R_rxn03904: UDP N acetylmuramoyl L alanyl gamma D glutamyl meso 2 6 diaminopimeloyl D alanyl D alanine undecaprenyl phosphate phospho N acetylmuramoyl pentapeptide transferase | UDP-N-acetylmuramoyl-L-alanyl-D-glutamyl-meso-2,6-diaminopimeloyl-D-alanyl-D-alanine + Undecaprenyl phosphate <-> UMP + Undecaprenyl-diphospho-N-acetylmuramoyl-L-alanyl-D-glutamyl-meso-2,6-diaminopimeloyl-D-alanyl-D-alanine | cytosol | 2.7.8.13 | Photobacterium_phosphoreum_S48_bc43__testmultiplegenomes.RAST.CDS.3157 or Photobacterium_phosphoreum_S48_bc43__testmultiplegenomes.RAST.CDS.3156 | -
R_rxn03408: UDP N acetyl D glucosamine undecaprenyl diphospho N acetylmuramoyl L alanyl gamma D glutamyl meso 2 6 diaminopimeloyl D alanyl D alanine 4 beta N acetylglucosaminlytransferase | UDP-N-acetyl-D-glucosamine + Undecaprenyl-diphospho-N-acetylmuramoyl-L-alanyl-D-glutamyl-meso-2,6-diaminopimeloyl-D-alanyl-D-alanine <-> UDP + Undecaprenyl-diphospho-N-acetylmuramoyl-(N-acetylglucosamine)-L-ala-D-glu-meso-2,6-diaminopimeloyl-D-ala-D-ala | cytosol | 2.4.1.227 | Photobacterium_phosphoreum_S48_bc43__testmultiplegenomes.RAST.CDS.3153 | -
R_rxn03901: undecaprenyl diphosphate phosphohydrolase | H2O + Undecaprenyl diphosphate -> 2 H+ + Phosphate + Undecaprenyl phosphate | cytosol | 3.6.1.27 | Photobacterium_phosphoreum_S48_bc43__testmultiplegenomes.RAST.CDS.557 | -